Phenylalanine, tyrosine and tryptophan biosynthesis - Mycobacterium malmoense
KEGG pathway mmam00400
Organism: Mycobacterium malmoense (Prokaryotes > Bacteria > Actinomycetota > Mycobacterium)
Derived from the reference map by orthology, which does not show that the pathway is active here.
Class: Metabolism > Amino acid metabolism

Shikimate pathway, phosphoenolpyruvate + erythrose-4P => chorismate (module M00022, partly present)
1. Phosphoenolpyruvate + D-Erythrose 4-phosphate => 2-Dehydro-3-deoxy-D-arabino-heptonate 7-phosphate. Phosphoenolpyruvate + D-Erythrose 4-phosphate + H2O <=> 2-Dehydro-3-deoxy-D-arabino-heptonate 7-phosphate + Orthophosphate (R01826, EC 2.5.1.54). Catalysed by 3-deoxy-7-phosphoheptulonate synthase: K3U93_14355.
2. 2-Dehydro-3-deoxy-D-arabino-heptonate 7-phosphate => 3-Dehydroquinate. 2-Dehydro-3-deoxy-D-arabino-heptonate 7-phosphate <=> 3-Dehydroquinate + Orthophosphate (R03083, EC 4.2.3.4). Catalysed by 3-dehydroquinate synthase: aroB (K3U93_09815).
3. 3-Dehydroquinate <=> 3-Dehydroshikimate. 3-Dehydroquinate <=> 3-Dehydroshikimate + H2O (R03084, EC 4.2.1.10). Catalysed by 3-dehydroquinate dehydratase II: aroQ (K3U93_09820).
4. 3-Dehydroshikimate <=> Shikimate. Reaction R02413. No gene is listed for this step.
5. Shikimate => Shikimate 3-phosphate. ATP + Shikimate <=> ADP + Shikimate 3-phosphate (R02412, EC 2.7.1.71). Catalysed by shikimate kinase: K3U93_09810.
6. Shikimate 3-phosphate <=> 5-O-(1-Carboxyvinyl)-3-phosphoshikimate. Phosphoenolpyruvate + Shikimate 3-phosphate <=> Orthophosphate + 5-O-(1-Carboxyvinyl)-3-phosphoshikimate (R03460, EC 2.5.1.19). Catalysed by 3-phosphoshikimate 1-carboxyvinyltransferase: aroA (K3U93_05970).
7. 5-O-(1-Carboxyvinyl)-3-phosphoshikimate => Chorismate. 5-O-(1-Carboxyvinyl)-3-phosphoshikimate <=> Chorismate + Orthophosphate (R01714, EC 4.2.3.5). Catalysed by chorismate synthase: aroC (K3U93_09805).

Tryptophan biosynthesis, chorismate => tryptophan (module M00023, partly present)
1. Chorismate => Anthranilate. Chorismate + Ammonia <=> Anthranilate + Pyruvate + H2O (R00985, EC 4.1.3.27). Catalysed by anthranilate synthase component I: K3U93_11070. Alternatively: Chorismate + L-Glutamine <=> Anthranilate + Pyruvate + L-Glutamate (R00986, EC 4.1.3.27). Catalysed by anthranilate synthase component I: K3U93_11070.
2. Anthranilate <=> N-(5-Phospho-D-ribosyl)anthranilate. Reaction R01073. No gene is listed for this step.
3. N-(5-Phospho-D-ribosyl)anthranilate <=> 1-(2-Carboxyphenylamino)-1-deoxy-D-ribulose 5-phosphate (R03509, EC 5.3.1.24). Catalysed by phosphoribosyl isomerase A: priA (K3U93_11035).
4. 1-(2-Carboxyphenylamino)-1-deoxy-D-ribulose 5-phosphate <=> Indoleglycerol phosphate. 1-(2-Carboxyphenylamino)-1-deoxy-D-ribulose 5-phosphate <=> Indoleglycerol phosphate + CO2 + H2O (R03508, EC 4.1.1.48). Catalysed by indole-3-glycerol phosphate synthase: trpC (K3U93_11080).
5. Indoleglycerol phosphate <=> L-Tryptophan. L-Serine + Indoleglycerol phosphate <=> L-Tryptophan + D-Glyceraldehyde 3-phosphate + H2O (R02722, EC 4.2.1.20). Catalysed by tryptophan synthase alpha chain: trpA (K3U93_11090); tryptophan synthase beta chain: trpB (K3U93_11085).

Phenylalanine biosynthesis, chorismate => phenylpyruvate => phenylalanine (module M00024, partly present)
1. Chorismate <=> Prephenate (R01715, EC 5.4.99.5). Catalysed by chorismate mutase: K3U93_19900.
2. Prephenate => Phenylpyruvate. Prephenate <=> Phenylpyruvate + H2O + CO2 (R01373, EC 4.2.1.51). Catalysed by prephenate dehydratase: pheA (K3U93_24300).
3. Phenylpyruvate <=> L-Phenylalanine. L-Phenylalanine + 2-Oxoglutarate <=> Phenylpyruvate + L-Glutamate (R00694, EC 2.6.1.9). Catalysed by histidinol-phosphate aminotransferase: K3U93_23945, K3U93_04605, K3U93_11020, cobC (K3U93_14795).

Tyrosine biosynthesis, chorismate => HPP => tyrosine (module M00025, partly present)
1. Chorismate <=> Prephenate. Reaction R01715 (K3U93_19900), as in step 1 of module M00024.
2. Prephenate <=> 3-(4-Hydroxyphenyl)pyruvate. Prephenate + NAD+ <=> 3-(4-Hydroxyphenyl)pyruvate + CO2 + NADH + H+ (R01728, EC 1.3.1.12). Catalysed by prephenate dehydrogenase: K3U93_23770.
3. 3-(4-Hydroxyphenyl)pyruvate <=> L-Tyrosine. L-Tyrosine + 2-Oxoglutarate <=> 3-(4-Hydroxyphenyl)pyruvate + L-Glutamate (R00734, EC 2.6.1.9). Catalysed by histidinol-phosphate aminotransferase: K3U93_23945, K3U93_04605, K3U93_11020, cobC.

Further reactions
- L-Arogenate => L-Phenylalanine. L-Arogenate <=> L-Phenylalanine + H2O + CO2 (R00691, EC 4.2.1.51). Catalysed by prephenate dehydratase: pheA.
- Indoleglycerol phosphate <=> Indole. Indoleglycerol phosphate <=> Indole + D-Glyceraldehyde 3-phosphate (R02340, EC 4.2.1.20). Catalysed by tryptophan synthase alpha chain: trpA; tryptophan synthase beta chain: trpB.
- Indole => L-Tryptophan. L-Serine + Indole <=> L-Tryptophan + H2O (R00674, EC 4.2.1.20). Catalysed by tryptophan synthase alpha chain: trpA; tryptophan synthase beta chain: trpB.
